Organism: Pseudomonas spelaei. Proteins placed by automatic annotation (unreviewed entries).

Sub-pathway: (S)-malate from isocitrate
Step 2 of 2: malate synthase (EC 2.3.3.9). Genes: glcB (GNF76_18140, A0A6I3W7L7)
  glyoxylate + acetyl-CoA + H2O = (S)-malate + CoA + H(+) [RHEA:18181]

Pathway: glyoxylate cycle (carbohydrate metabolism) in Pseudomonas spelaei.
